Path2Models BMID000000142552: Propanoate metabolism
Organism: Verticillium albo-atrum (strain VaMs.102 / ATCC MYA-4576 / FGSC 10136)
16 reactions and 13 genes.
The model assigns no subsystems; reactions are grouped by the KEGG pathway of their KEGG reaction, so a group may be only a fragment of its pathway. Arrows are two-way because the pipeline did not curate directions.

reaction | equation | compartment | EC | gene rule | PMID
MNXR341_i: Acetyl-CoA:acetyl-CoA C-acetyltransferase | CoA + acetoacetyl-CoA(4-) <=> 2 acetyl-CoA(4-) | intracellular | 2.3.1.16, 2.3.1.9 | VDBG_03737 or VDBG_04354 | -
MNXR3607_i: 3-Oxopropanoate:NAD+ oxidoreductase (decarboxylating, CoA-acetylating) | CoA + 3-oxopropanoate + NAD(+) <=> NADH(2-) + CO(2) + acetyl-CoA(4-) | intracellular | 1.2.1.-, 1.2.1.18, 1.2.1.27 | VDBG_04579 | -
MNXR5704_i: 3-Oxopropanoate:NADP+ oxidoreductase (decarboxylating, CoA-acetylating) | CO(2) + acetyl-CoA(4-) + NADPH <=> CoA + 3-oxopropanoate + NADP(+) | intracellular | 1.2.1.-, 1.2.1.18 | VDBG_04579 | -
MNXR32735_i: beta-alanine:2-oxoglutarate aminotransferase | 3-oxopropanoate + L-glutamate <=> beta-alanine zwitterion + 2-oxoglutarate | intracellular | 2.6.1.19, 2.6.1.55 | VDBG_09333 | -
MNXR738_i: L-Alanine:3-oxopropanoate aminotransferase | 3-oxopropanoate + L-alanine zwitterion <=> beta-alanine zwitterion + pyruvate | intracellular | 2.6.1.18 | VDBG_09333 | -
MNXR8994_i: 3-oxopropanoate:NADP+ oxidoreductase (CoA-malonylating) | H(+) + malonyl-CoA(5-) + NADPH <=> CoA + 3-oxopropanoate + NADP(+) | intracellular | 1.2.1.-, 1.2.1.18, 1.2.1.75 | VDBG_04579 | -
MNXR358_i: Acetyl-CoA:carbon-dioxide ligase (ADP-forming) | H(+) + malonyl-CoA(5-) + ADP + phosphate <=> acetyl-CoA(4-) + ATP + bicarbonate | intracellular | 6.4.1.2 | VDBG_02755 | -
MNXR3609_i: (S)-Methylmalonate semialdehyde:NAD+ oxidoreductase (CoA-propanoylating) | CoA + NAD(+) + (S)-methylmalonate semialdehyde <=> NADH(2-) + CO(2) + propionyl-CoA(4-) | intracellular | 1.2.1.27 | VDBG_04579 | -
MNXR15324_i: 3-Oxopropanoate:NAD+ oxidoreductase (decarboxylating, CoA-acetylating) | H(+) + NADH(2-) + (R)-methylmalonyl-CoA(5-) <=> CoA + NAD(+) + (S)-methylmalonate semialdehyde | intracellular | 1.2.1.18 | VDBG_04579 | -
MNXR5630_i: Propionyladenylate:CoA propionyltransferase | H(+) + AMP + propionyl-CoA(4-) <=> CoA + propanoyl-AMP(1-) | intracellular | 6.2.1.1, 6.2.1.17 | VDBG_00360 or VDBG_05406 | -
MNXR5887_i: ATP:propanoate adenylyltransferase | H(+) + ATP + propionate <=> diphosphate(3-) + propanoyl-AMP(1-) | intracellular | 2.8.3.1, 6.2.1.1, 6.2.1.17 | VDBG_00360 or VDBG_05406 | -
MNXR4458_i: 3-Hydroxypropionyl-CoA hydro-lyase | H2O + acryloyl-CoA(4-) <=> 3-hydroxypropanoyl-CoA(4-) | intracellular | 4.2.1.116, 4.2.1.17 | VDBG_02437 or VDBG_02839 | -
MNXR160_i: R03158 | H(+) + CoA + 3-hydroxypropanoate <=> 3-hydroxypropanoyl-CoA(4-) + H2O | intracellular | 3.1.2.4 | VDBG_07520 | -
MNXR3440_i: 2-Hydroxybutane-1,2,3-tricarboxylate hydro-lyase | (2R,3S)-2-methylcitrate <=> (Z)-but-2-ene-1,2,3-tricarboxylate + H2O | intracellular | 4.2.1.79 | VDBG_00695 | -
MNXR4958_i: Succinate:CoA ligase (ADP-forming) | ADP + phosphate + succinyl-CoA(5-) <=> CoA + succinate(2-) + ATP | intracellular | 6.2.1.4, 6.2.1.5 | VDBG_05569 or VDBG_09517 | -
MNXR55927_i: Succinate:CoA ligase (GDP-forming) | H(+) + CoA + succinate(2-) + GTP <=> GDP(2-) + phosphate + succinyl-CoA(5-) | intracellular | 6.2.1.4 | VDBG_05569 or VDBG_09517 | -

Genes: VDBG_05569, VDBG_09517, VDBG_03737, VDBG_04354, VDBG_04579, VDBG_02437, VDBG_02839, VDBG_07520, VDBG_09333, VDBG_02755, VDBG_00695, VDBG_00360, VDBG_05406